A KEGG organism pathway
Organism: Thermococcus celer (Prokaryotes > Archaea > Methanobacteriota > Thermococcus)
Derived from the reference map by orthology, which does not show that the pathway is active here.
Only part of this genome's gene assignments is listed here.

Reactions:
L-Aspartate <=> D-Aspartate (R00491, EC 5.1.1.13). Catalysed by aspartate racemase: A3L02_04030, A3L02_05190.
D-Glutamine => D-Glutamate. D-Glutamine + H2O <=> D-Glutamate + Ammonia (R01579, EC 3.5.1.2). Catalysed by phosphoribosylformylglycinamidine synthase subunit PurQ / glutaminase: A3L02_01440.

This pathway is D-Amino acid metabolism - Thermococcus celer.
KEGG pathway tce00470
Class: Metabolism > Metabolism of other amino acids
